# Vesicle trafficking > post-Golgi trafficking > clathrin coated vesicle (CCV) machinery > AP-3 cargo adaptor complex > large subunit delta (AP3D)

Organism: Brachypodium distachyon
Source: MapMan bin assignment (PLAZA 5.0)

Genes assigned to this bin (1):
- LOC100830317 (AP-3 complex subunit delta)

Identifier: 22.3.1.4.1
Parent bin: Vesicle trafficking > post-Golgi trafficking > clathrin coated vesicle (CCV) machinery > AP-3 cargo adaptor complex
